A KEGG organism pathway
Organism: Aquitalea magnusonii (Prokaryotes > Bacteria > Betaproteobacteria > Aquitalea)
Derived from the reference map by orthology, which does not show that the pathway is active here.

Reaction sequence 1
Step 1: D-Glucose 1-phosphate => dTDP-glucose. dTTP + D-Glucose 1-phosphate <=> Diphosphate + dTDP-glucose (R02328, EC 2.7.7.24). Catalysed by glucose-1-phosphate thymidylyltransferase: DLM_3374.
Step 2: dTDP-glucose => dTDP-4-oxo-6-deoxy-D-glucose. dTDP-glucose <=> dTDP-4-oxo-6-deoxy-D-glucose + H2O (R06513, EC 4.2.1.46). Catalysed by dTDP-glucose 4,6-dehydratase: DLM_3372.
Step 3: dTDP-4-oxo-6-deoxy-D-glucose <=> dTDP-4-dehydro-beta-L-rhamnose (R06514, EC 5.1.3.13). Catalysed by dTDP-4-dehydrorhamnose 3,5-epimerase: DLM_4556.
Step 4: dTDP-4-dehydro-beta-L-rhamnose => dTDP-L-rhamnose. dTDP-L-rhamnose + NADP+ <=> dTDP-4-dehydro-beta-L-rhamnose + NADPH + H+ (R02777, EC 1.1.1.133). Catalysed by dTDP-4-dehydrorhamnose reductase: DLM_3373.

Further reactions
- D-Glucose 1-phosphate <=> D-Glucose 6-phosphate (R08639, EC 5.4.2.2). Catalysed by phosphomannomutase / phosphoglucomutase: DLM_1866.
- 1D-myo-Inositol 3-phosphate => myo-Inositol. 1D-myo-Inositol 3-phosphate + H2O <=> myo-Inositol + Orthophosphate (R01187, EC 3.1.3.25). Catalysed by myo-inositol-1(or 4)-monophosphatase: DLM_3935, DLM_3285.
- myo-Inositol => 2,4,6/3,5-Pentahydroxycyclohexanone. myo-Inositol + NAD+ <=> 2,4,6/3,5-Pentahydroxycyclohexanone + NADH + H+ (R01183, EC 1.1.1.18). Catalysed by myo-inositol 2-dehydrogenase / D-chiro-inositol 1-dehydrogenase: DLM_0551, DLM_0552.
- D-Glucose => D-Glucose 6-phosphate. ATP + D-Glucose <=> ADP + D-Glucose 6-phosphate (R00299, EC 2.7.1.2). Catalysed by glucokinase: DLM_4148.

This pathway is Streptomycin biosynthesis - Aquitalea magnusonii.
KEGG pathway amah00521
Class: Metabolism > Biosynthesis of other secondary metabolites

Modules complete in this genome
- dTDP-L-Rha biosynthesis, Glc-1P => dTDP-L-Rha (M00793)
